Organism: Cardamine hirsuta
Source: MapMan bin assignment (PLAZA 5.0)

Genes assigned to this bin (4):
CARHR093570, CARHR015610, CARHR143720, CARHR076620

MapMan bin: Lipid metabolism > glycerolipid biosynthesis > diacylglycerol > phosphatidate phosphatase (LPP-alpha)
Identifier: 5.2.2.1
Parent bin: Lipid metabolism > glycerolipid biosynthesis > diacylglycerol
